A KEGG organism pathway
Organism: Mammaliicoccus stepanovicii (Prokaryotes > Bacteria > Bacilli > Mammaliicoccus)
The steps and any description are KEGG's general ones. This genome's genes are matched to them by orthology.

Reaction sequence 1
(1) Acetyl-CoA <=> Acetyl phosphate. Acetyl-CoA + Orthophosphate <=> CoA + Acetyl phosphate (R00230, EC 2.3.1.8). Catalysed by phosphate acetyltransferase: pta_2 (SAMEA4384403_2279).
(2) Acetyl phosphate <=> Acetate. ATP + Acetate <=> ADP + Acetyl phosphate (R00315, EC 2.7.2.1). Catalysed by acetate kinase: ackA (SAMEA4384403_1035).

Reaction sequence 2 (genes listed for only part of it)
(1) Acetyl-CoA => Pyruvate. 2 Reduced ferredoxin + Acetyl-CoA + CO2 + 2 H+ <=> 2 Oxidized ferredoxin + Pyruvate + CoA (R01196, EC 1.2.7.11). Catalysed by 2-oxoglutarate/2-oxoacid ferredoxin oxidoreductase subunit alpha: porA (SAMEA4384403_1510); 2-oxoglutarate/2-oxoacid ferredoxin oxidoreductase subunit beta: porB (SAMEA4384403_1509).
(2) Pyruvate => Phosphoenolpyruvate. Reaction R00199 or R00206. No gene is listed for this step.
(3) Phosphoenolpyruvate => Oxaloacetate. Reaction R00345. No gene is listed for this step.
Alternative to steps 2-3: Pyruvate => Oxaloacetate. ATP + Pyruvate + HCO3- <=> ADP + Orthophosphate + Oxaloacetate (R00344, EC 6.4.1.1). Catalysed by pyruvate carboxylase: pyc (SAMEA4384403_1710).
(4) Oxaloacetate => (S)-Malate. (S)-Malate + NAD+ <=> Oxaloacetate + NADH + H+ (R00342, EC 1.1.1.37). Catalysed by malate dehydrogenase: mdh (SAMEA4384403_1059).
(5) (S)-Malate <=> Fumarate. (S)-Malate <=> Fumarate + H2O (R01082, EC 4.2.1.2). Catalysed by fumarate hydratase, class II: fumC (SAMEA4384403_0890).
(6) Fumarate <=> Succinate. Quinone + Succinate <=> Hydroquinone + Fumarate (R02164, EC 1.3.5.1). Catalysed by succinate dehydrogenase flavoprotein subunit: sdhA_2 (SAMEA4384403_1675); succinate dehydrogenase iron-sulfur subunit: sdhB_2 (SAMEA4384403_1674); succinate dehydrogenase cytochrome b subunit: sdhC (SAMEA4384403_1676).
(7) Succinate => Succinyl-CoA. ATP + Succinate + CoA <=> ADP + Orthophosphate + Succinyl-CoA (R00405, EC 6.2.1.5). Catalysed by succinyl-CoA synthetase alpha subunit: sucD (SAMEA4384403_1563); succinyl-CoA synthetase beta subunit: sucC (SAMEA4384403_1564).
(8) Succinyl-CoA => 2-Oxoglutarate. 2 Reduced ferredoxin + Succinyl-CoA + CO2 + 2 H+ <=> 2 Oxidized ferredoxin + 2-Oxoglutarate + CoA (R01197, EC 1.2.7.11, 1.2.7.3). Catalysed by 2-oxoglutarate/2-oxoacid ferredoxin oxidoreductase subunit alpha: porA; 2-oxoglutarate/2-oxoacid ferredoxin oxidoreductase subunit beta: porB.
(9) 2-Oxoglutarate => Isocitrate. Isocitrate + NADP+ <=> 2-Oxoglutarate + CO2 + NADPH + H+ (R00267, EC 1.1.1.42). Catalysed by isocitrate dehydrogenase: citC (SAMEA4384403_1058).
(10) Isocitrate => cis-Aconitate. Isocitrate <=> cis-Aconitate + H2O (R01900, EC 4.2.1.3). Catalysed by aconitate hydratase: citB (SAMEA4384403_1438).
(11) cis-Aconitate => Citrate. Citrate <=> cis-Aconitate + H2O (R01325, EC 4.2.1.3). Catalysed by aconitate hydratase: citB.
(12) Citrate => (3S)-Citryl-CoA. Reaction R01322. No gene is listed for this step.
(13) (3S)-Citryl-CoA => Oxaloacetate + Acetyl-CoA. Reaction R00354. No gene is listed for this step.

Further reactions
Acetyl-CoA => Malonyl-CoA. ATP + Acetyl-CoA + HCO3- <=> ADP + Orthophosphate + Malonyl-CoA (R00742, EC 6.4.1.2). Catalysed by acetyl-CoA carboxylase, biotin carboxylase subunit: accC_1 (SAMEA4384403_1157), accC_2 (SAMEA4384403_1248); acetyl-CoA carboxylase carboxyl transferase subunit alpha: accA (SAMEA4384403_1053); acetyl-CoA carboxylase carboxyl transferase subunit beta: accD (SAMEA4384403_1052); acetyl-CoA carboxylase biotin carboxyl carrier protein: accB_1 (SAMEA4384403_1156), accB_2 (SAMEA4384403_1247).
Formate + Tetrahydrofolate => 10-Formyltetrahydrofolate. Tetrahydrofolate + Formate + ATP <=> ADP + Orthophosphate + 10-Formyltetrahydrofolate (R00943, EC 6.3.4.3). Catalysed by formate--tetrahydrofolate ligase: fhs (SAMEA4384403_1011).
10-Formyltetrahydrofolate => 5,10-Methenyltetrahydrofolate. 5,10-Methenyltetrahydrofolate + H2O <=> 10-Formyltetrahydrofolate + H+ (R01655, EC 3.5.4.9). Catalysed by methylenetetrahydrofolate dehydrogenase (NADP+) / methenyltetrahydrofolate cyclohydrolase: folD (SAMEA4384403_1775).
5,10-Methenyltetrahydrofolate => 5,10-Methylenetetrahydrofolate. 5,10-Methylenetetrahydrofolate + NADP+ <=> 5,10-Methenyltetrahydrofolate + NADPH (R01220, EC 1.5.1.5). Catalysed by methylenetetrahydrofolate dehydrogenase (NADP+) / methenyltetrahydrofolate cyclohydrolase: folD.
Acetate => Acetyl-CoA. ATP + Acetate + CoA <=> AMP + Diphosphate + Acetyl-CoA (R00235, EC 6.2.1.1). Catalysed by acetyl-CoA synthetase: acs (SAMEA4384403_1010).

This pathway is Carbon fixation pathways in prokaryotes - Mammaliicoccus stepanovicii.
KEGG pathway sste00720
Class: Metabolism > Energy metabolism

Modules complete in this genome
Phosphate acetyltransferase-acetate kinase pathway, acetyl-CoA => acetate (M00579)
